Clavulanic acid biosynthesis in Nocardia araoensis NBRC 100135
Subsystem of 1206722.4 (emmamglass/ProbioticsAndWomensHealth), a genome-scale metabolic model of Nocardia araoensis NBRC 100135. It holds 4 reactions and 2 genes.
The model file names no subsystems; reactions are grouped by the subsystem or pathway that their identifiers have in BiGG, VMH, KEGG or MetaCyc, so a group may be only a fragment of its pathway.
Identifiers like svi:Svir_33410 are KEGG genes, often of other species, which seem to stand in for this genome's matching genes.

1. Deoxyamidinoproclavaminate,2-Oxoglutarate:Oxygen Oxidoreductase (3-Hydroxylating), EC 1.14.11.21
   Deoxyamidinoproclavaminate + O2 + 2-Oxoglutarate => CO2 + Succinate + Amidinoproclavaminate  (cytosol)
   Genes: svi:Svir_33410

2. Proclavaminate,2-Oxoglutarate:Oxygen Oxidoreductase (Cyclyzing), EC 1.14.11.21
   Proclavaminate + O2 + 2-Oxoglutarate => Dihydroclavaminate + H2O + CO2 + Succinate  (cytosol)
   Genes: svi:Svir_33410

3. Dihydroclavaminate,2-Oxoglutarate:Oxygen Oxidoreductase (Desaturating), EC 1.14.11.21
   Dihydroclavaminate + O2 + 2-Oxoglutarate => Clavaminate + H2O + CO2 + Succinate  (cytosol)
   Genes: svi:Svir_33410

4. clavulanate:NADP+ oxidoreductase
   Clavulanate-9-aldehyde + NADPH + H+ <=> Clavulanate + NADP  (cytosol)
   Genes: svi:Svir_33490

Genes: svi:Svir_33410, svi:Svir_33490